L-threonine biosynthesis in Acetilactobacillus jinshanensis

Class: Amino-acid biosynthesis. Proteins placed by automatic annotation (unreviewed entries).

Sub-pathway: L-threonine from L-aspartate
Step 1 of 5: aspartate kinase (EC 2.7.2.4). Genes: ELX58_03180 (A0A4P6ZPE3)
  L-aspartate + ATP = 4-phospho-L-aspartate + ADP [RHEA:23776]
Step 2 of 5: aspartate-semialdehyde dehydrogenase (EC 1.2.1.11). Genes: asd (ELX58_03185, A0A4V1ALM9)
  L-aspartate 4-semialdehyde + phosphate + NADP(+) = 4-phospho-L-aspartate + NADPH + H(+) [RHEA:24284]
